Pathway: Methane metabolism - Lentilactobacillus hilgardii
KEGG pathway lhil00680
Organism: Lentilactobacillus hilgardii (Prokaryotes > Bacteria > Bacilli > Lentilactobacillus)
Genes are placed on KEGG's reference pathway by orthology. The organism may not use every step.
Class: Metabolism > Energy metabolism

## Serine biosynthesis, glycerate-3P => serine (module M00020, partly present)
(1) 3-Phospho-D-glycerate => 3-Phosphonooxypyruvate. 3-Phospho-D-glycerate + NAD+ <=> 3-Phosphonooxypyruvate + NADH + H+ (R01513, EC 1.1.1.95). Catalysed by D-3-phosphoglycerate dehydrogenase / 2-oxoglutarate reductase: hprA (G8J22_01509), serA (G8J22_01081), pdxB (G8J22_00201), ghrB (G8J22_00869).
(2) 3-Phosphonooxypyruvate => O-Phospho-L-serine. O-Phospho-L-serine + 2-Oxoglutarate <=> 3-Phosphonooxypyruvate + L-Glutamate (R04173, EC 2.6.1.52). Catalysed by phosphoserine aminotransferase: serC (G8J22_00202).
(3) O-Phospho-L-serine => L-Serine. Reaction R00582. No gene is listed for this step.

## Further reactions
Glycine => L-Serine. 5,10-Methylenetetrahydrofolate + Glycine + H2O <=> Tetrahydrofolate + L-Serine (R00945, EC 2.1.2.1). Catalysed by glycine hydroxymethyltransferase: glyA (G8J22_01144).
Hydroxypyruvate => D-Glycerate. D-Glycerate + NAD+ <=> Hydroxypyruvate + NADH + H+ (R01388, EC 1.1.1.29). Catalysed by glycerate dehydrogenase: hpr (G8J22_02205).
2-Phospho-D-glycerate <=> Phosphoenolpyruvate. 2-Phospho-D-glycerate <=> Phosphoenolpyruvate + H2O (R00658, EC 4.2.1.11). Catalysed by enolase 1/2/3: eno2 (G8J22_01722).
Phosphoenolpyruvate => Oxaloacetate. Orthophosphate + Oxaloacetate <=> H2O + Phosphoenolpyruvate + CO2 (R00345, EC 4.1.1.31). Catalysed by phosphoenolpyruvate carboxylase: ppcA (G8J22_01093).
Acetate <=> Acetyl phosphate. ATP + Acetate <=> ADP + Acetyl phosphate (R00315, EC 2.7.2.1). Catalysed by acetate kinase: ackA_1 (G8J22_01237), ackA_2 (G8J22_02491).
Acetyl phosphate <=> Acetyl-CoA. Acetyl-CoA + Orthophosphate <=> CoA + Acetyl phosphate (R00230, EC 2.3.1.8). Catalysed by phosphate acetyltransferase: pta (G8J22_01712).
D-Ribulose 5-phosphate + Formaldehyde <=> D-arabino-Hex-3-ulose 6-phosphate (R05338, EC 4.1.2.43). Catalysed by 3-hexulose-6-phosphate synthase: G8J22_00758.
D-arabino-Hex-3-ulose 6-phosphate <=> D-Fructose 6-phosphate (R05339, EC 5.3.1.27). Catalysed by 6-phospho-3-hexuloisomerase: rmpB (G8J22_00759).
L-Serine => 5,10-Methylenetetrahydromethanopterin. L-Serine + 5,6,7,8-Tetrahydromethanopterin <=> 5,10-Methylenetetrahydromethanopterin + Glycine + H2O (R09099, EC 2.1.2.1). Catalysed by glycine hydroxymethyltransferase: glyA.
2-Phospho-D-glycerate <=> 3-Phospho-D-glycerate (R01518, EC 5.4.2.11). Catalysed by 2,3-bisphosphoglycerate-dependent phosphoglycerate mutase: gpmA_3 (G8J22_00804), gpmA_4 (G8J22_01812).
